Lipoprotein biosynthesis (signal peptide cleavage) in Rubrivirga marina

Class: Protein modification. Proteins placed by automatic annotation (unreviewed entries).

Other members. Genes: lspA (BSZ37_17305, A0A271J453)
